# Nucleotide metabolism > purines

Organism: Chenopodium quinoa
Source: MapMan bin assignment (MapMan store resource 546)

Nucleotide metabolism > purines > ribonucleotide (RN) anabolism (24):
- aur62034770-ra
- aur62020045-ra
- aur62001143-ra
- aur62009268-ra
- aur62009267-ra
- aur62022320-ra
- aur62013115-ra
- aur62033001-ra
- aur62020780-ra
- aur62027839-ra
- aur62033998-ra
- aur62034627-ra
- aur62027480-ra
- aur62001730-ra
- aur62016534-ra
- aur62015011-ra
- aur62009518-ra
- aur62034379-ra
- aur62027920-ra
- aur62042439-ra
- aur62010120-ra
- aur62018997-ra
- aur62002272-ra
- aur62025995-ra

Nucleotide metabolism > purines > GMP biosynthesis (12):
aur62023137-ra, aur62030481-ra, aur62036933-ra, aur62005030-ra, aur62026277-ra, aur62012674-ra, aur62026465-ra, aur62011946-ra, aur62009455-ra, aur62030813-ra, aur62032176-ra, aur62021982-ra

Nucleotide metabolism > purines > salvage pathway (12):
aur62007486-ra, aur62039942-ra, aur62037435-ra, aur62031533-ra, aur62034911-ra, aur62012411-ra, aur62041749-ra, aur62026618-ra, aur62021175-ra, aur62038796-ra, aur62038797-ra, aur62041343-ra

Nucleotide metabolism > purines > phosphotransfers (15):
- aur62041614-ra
- aur62002624-ra
- aur62040517-ra
- aur62025914-ra
- aur62043763-ra
- aur62024414-ra
- aur62026008-ra
- aur62023533-ra
- aur62029641-ra
- aur62004586-ra
- aur62011265-ra
- aur62041441-ra
- aur62041780-ra
- aur62036010-ra
- aur62030040-ra

Nucleotide metabolism > purines > catabolism (25):
aur62028562-ra, aur62040483-ra, aur62019282-ra, aur62019284-ra, aur62042800-ra, aur62014803-ra, aur62000972-ra, aur62015461-ra, aur62018839-ra, aur62038819-ra, aur62043706-ra, aur62002250-ra, aur62032819-ra, aur62000971-ra, aur62004995-ra, aur62013813-ra, aur62023342-ra, aur62016994-ra, aur62000107-ra, aur62033515-ra, aur62034169-ra, aur62034490-ra, aur62007167-ra, aur62005825-ra, aur62004994-ra

Nucleotide metabolism > purines > extracellular ATP (17):
aur62003432-ra, aur62044309-ra, aur62033995-ra, aur62025734-ra, aur62005791-ra, aur62020177-ra, aur62001272-ra, aur62025733-ra, aur62001602-ra, aur62012507-ra, aur62001273-ra, aur62014689-ra, aur62039127-ra, aur62012510-ra, aur62028770-ra, aur62012356-ra, aur62009128-ra

Identifier: 6.1
Parent bin: Nucleotide metabolism
Child terms with annotated genes: Nucleotide metabolism > purines > ribonucleotide (RN) anabolism (24); Nucleotide metabolism > purines > GMP biosynthesis (12); Nucleotide metabolism > purines > salvage pathway (12); Nucleotide metabolism > purines > phosphotransfers (15); Nucleotide metabolism > purines > catabolism (25); Nucleotide metabolism > purines > extracellular ATP (17)
